Organism: Tenuibacillus multivorans. Proteins placed by automatic annotation (unreviewed entries).

Other members. Genes: efp (SAMN05216498_1581, A0A1G9Z7V6)

Pathway: polypeptide chain elongation (protein biosynthesis) in Tenuibacillus multivorans.
